Protoheme biosynthesis in Streptomyces tateyamensis

Class: Porphyrin-containing compound metabolism. Proteins placed by automatic annotation (unreviewed entries).

Member: coproporphyrinogen III oxidase (coproporphyrin-forming) (EC 1.3.3.15). Genes: hemG (C7C46_24630, A0A2V4NK97)
  coproporphyrinogen III + 3 O2 = coproporphyrin III + 3 H2O2 [RHEA:43436]
Member: coproporphyrin ferrochelatase (EC 4.99.1.9). Genes: cpfC (C7C46_05940, A0A2V4NZF0)
  Fe-coproporphyrin III + 2 H(+) = coproporphyrin III + Fe(2+) [RHEA:49572]
